Organism: Thomasclavelia spiroformis DSM 1552. Proteins placed by automatic annotation (unreviewed entries).

Sub-pathway: UDP-N-acetyl-alpha-D-glucosamine from N-acetyl-alpha-D-glucosamine 1-phosphate
Step 1 of 1: UDP-N-acetylglucosamine diphosphorylase (EC 2.7.7.23); glucosamine-1-phosphate N-acetyltransferase (EC 2.3.1.157). Genes: glmU (CLOSPI_02276, B1C5A7)
  N-acetyl-alpha-D-glucosamine 1-phosphate + UTP + H(+) = UDP-N-acetyl-alpha-D-glucosamine + diphosphate [RHEA:13509]
  alpha-D-glucosamine 1-phosphate + acetyl-CoA = N-acetyl-alpha-D-glucosamine 1-phosphate + CoA + H(+) [RHEA:13725]

Pathway: UDP-N-acetyl-alpha-D-glucosamine biosynthesis (nucleotide-sugar biosynthesis) in Thomasclavelia spiroformis DSM 1552.
